Peptidoglycan biosynthesis in Parasphingopyxis marina

Class: Cell wall biogenesis. Proteins placed by automatic annotation (unreviewed entries).

Member: D-alanine--D-alanine ligase (EC 6.3.2.4). Genes: ddl (H6P80_04935, A0A842HVH1)
  2 D-alanine + ATP = D-alanyl-D-alanine + ADP + phosphate + H(+) [RHEA:11224]
Member: UDP-N-acetylmuramate dehydrogenase (EC 1.3.1.98). Genes: murB (H6P80_04930, A0A842HX98)
  UDP-N-acetyl-alpha-D-muramate + NADP(+) = UDP-N-acetyl-3-O-(1-carboxyvinyl)-alpha-D-glucosamine + NADPH + H(+) [RHEA:12248]
Member: glutamate racemase (EC 5.1.1.3). Genes: murI (H6P80_07780, A0A842HYT9)
  L-glutamate = D-glutamate [RHEA:12813]
Member: UDP-N-acetylmuramoyl-L-alanine--D-glutamate ligase (EC 6.3.2.9). Genes: murD (H6P80_04910, A0A842HX13)
  UDP-N-acetyl-alpha-D-muramoyl-L-alanine + D-glutamate + ATP = UDP-N-acetyl-alpha-D-muramoyl-L-alanyl-D-glutamate + ADP + phosphate + H(+) [RHEA:16429]
Member: UDP-N-acetylglucosamine 1-carboxyvinyltransferase (EC 2.5.1.7). Genes: murA (H6P80_14000, A0A842I1Y9)
  phosphoenolpyruvate + UDP-N-acetyl-alpha-D-glucosamine = UDP-N-acetyl-3-O-(1-carboxyvinyl)-alpha-D-glucosamine + phosphate [RHEA:18681]
Member: UDP-N-acetylmuramate--L-alanine ligase (EC 6.3.2.8). Genes: murC (H6P80_04925, A0A842HYG2)
  UDP-N-acetyl-alpha-D-muramate + L-alanine + ATP = UDP-N-acetyl-alpha-D-muramoyl-L-alanine + ADP + phosphate + H(+) [RHEA:23372]
Member: UDP-N-acetylmuramoyl-L-alanyl-D-glutamate--2,6-diaminopimelate ligase (EC 6.3.2.13). Genes: murE (H6P80_04895, A0A842HZM7)
  UDP-N-acetyl-alpha-D-muramoyl-L-alanyl-D-glutamate + meso-2,6-diaminopimelate + ATP = UDP-N-acetyl-alpha-D-muramoyl-L-alanyl-gamma-D-glutamyl-meso-2,6-diaminopimelate + ADP + phosphate + H(+) [RHEA:23676]
Member: peptidoglycan glycosyltransferase (EC 2.4.99.28). Genes: H6P80_01405 (A0A842HT56), rodA (H6P80_10920, A0A842HVQ6), H6P80_11705 (A0A842HZA6), H6P80_12880 (A0A842HZW0), mtgA (H6P80_08500, A0A842I0F7)
  [GlcNAc-(1->4)-Mur2Ac(oyl-L-Ala-gamma-D-Glu-L-Lys-D-Ala-D-Ala)](n)-di-trans,octa-cis-undecaprenyl diphosphate + beta-D-GlcNAc-(1->4)-Mur2Ac(oyl-L-Ala-gamma-D-Glu-L-Lys-D-Ala-D-Ala)-di-trans,octa-cis-undecaprenyl diphosphate = [GlcNAc-(1->4)-Mur2Ac(oyl-L-Ala-gamma-D-Glu-L-Lys-D-Ala-D-Ala)](n+1)-di-trans,octa-cis-undecaprenyl diphosphate + di-trans,octa-cis-undecaprenyl diphosphate + H(+) [RHEA:23708]
Member: UDP-N-acetylmuramoyl-tripeptide--D-alanyl-D-alanine ligase (EC 6.3.2.10). Genes: murF (H6P80_04900, A0A842HVM3)
  D-alanyl-D-alanine + UDP-N-acetyl-alpha-D-muramoyl-L-alanyl-gamma-D-glutamyl-meso-2,6-diaminopimelate + ATP = UDP-N-acetyl-alpha-D-muramoyl-L-alanyl-gamma-D-glutamyl-meso-2,6-diaminopimeloyl-D-alanyl-D-alanine + ADP + phosphate + H(+) [RHEA:28374]
Member: phospho-N-acetylmuramoyl-pentapeptide-transferase (EC 2.7.8.13). Genes: mraY (H6P80_04905, A0A842HV53)
  UDP-N-acetyl-alpha-D-muramoyl-L-alanyl-gamma-D-glutamyl-meso-2,6-diaminopimeloyl-D-alanyl-D-alanine + di-trans,octa-cis-undecaprenyl phosphate = di-trans,octa-cis-undecaprenyl diphospho-N-acetyl-alpha-D-muramoyl-L-alanyl-D-glutamyl-meso-2,6-diaminopimeloyl-D-alanyl-D-alanine + UMP [RHEA:28386]
Member: undecaprenyldiphospho-muramoylpentapeptide beta-N-acetylglucosaminyltransferase (EC 2.4.1.227). Genes: murG (H6P80_04920, A0A842HXD4)
  di-trans,octa-cis-undecaprenyl diphospho-N-acetyl-alpha-D-muramoyl-L-alanyl-D-glutamyl-meso-2,6-diaminopimeloyl-D-alanyl-D-alanine + UDP-N-acetyl-alpha-D-glucosamine = di-trans,octa-cis-undecaprenyl diphospho-[N-acetyl-alpha-D-glucosaminyl-(1->4)]-N-acetyl-alpha-D-muramoyl-L-alanyl-D-glutamyl-meso-2,6-diaminopimeloyl-D-alanyl-D-alanine + UDP + H(+) [RHEA:31227]
Other members. Genes: murJ (H6P80_07875, A0A842HU97), H6P80_09400 (A0A842HYC5), H6P80_09375 (A0A842HZN6)
